Organism: Pseudomonas endophytica. Proteins placed by automatic annotation (unreviewed entries).

Sub-pathway: UDP-N-acetyl-alpha-D-glucosamine from N-acetyl-alpha-D-glucosamine 1-phosphate
Step 1 of 1: UDP-N-acetylglucosamine diphosphorylase (EC 2.7.7.23); glucosamine-1-phosphate N-acetyltransferase (EC 2.3.1.157). Genes: glmU (AQS70_06830, A0A0Q1CIR3)
  N-acetyl-alpha-D-glucosamine 1-phosphate + UTP + H(+) = UDP-N-acetyl-alpha-D-glucosamine + diphosphate [RHEA:13509]
  alpha-D-glucosamine 1-phosphate + acetyl-CoA = N-acetyl-alpha-D-glucosamine 1-phosphate + CoA + H(+) [RHEA:13725]

Pathway: UDP-N-acetyl-alpha-D-glucosamine biosynthesis (nucleotide-sugar biosynthesis) in Pseudomonas endophytica.
